Organism: Tamilnaduibacter salinus. Proteins placed by automatic annotation (unreviewed entries).

Sub-pathway: 7,8-dihydroneopterin triphosphate from GTP
Step 1 of 1: GTP cyclohydrolase I (EC 3.5.4.16). Genes: folE (CF392_02675, A0A2A2I7G0)
  GTP + H2O = 7,8-dihydroneopterin 3'-triphosphate + formate + H(+) [RHEA:17473]

Pathway: 7,8-dihydroneopterin triphosphate biosynthesis (cofactor biosynthesis) in Tamilnaduibacter salinus.
